Target: Huwe1
Organism: Rattus norvegicus (translated from human by orthology)
Identifier: P51593
Protein name: E3 ubiquitin-protein ligase HUWE1

Regulation collected from pathway and interaction resources:
Cdkn2b (Cyclin-dependent kinase 4 inhibitor B) inhibits Huwe1 [HINT, HPRD, IntAct, SPIKE; PMID 15989956, 26212014, 26496610, 16915296, 17145710]
A6J4J4 acts on Huwe1 [BioGRID, HPRD, PhosphoSite, SPIKE, iPTMnet, phosphoELM; PMID 22213803, 17525332]
A6HNE5 activates Huwe1 [KEGG, SIGNOR; PMID 30217973]
Atr acts on Huwe1 [HPRD, PhosphoSite, SPIKE, iPTMnet; PMID 18077418]
Phosphorylation at Ser929 by A6J4J4 [PhosphoSite]
Phosphorylation at Ser2339 by A6J4J4 [PhosphoSite]
Binding partners, no direction known: Huwe1 [HINT, Lit-BM-17; PMID 15989956, 20007713, 26212014, 26949039, 28193319, 28425671, 29964046, 34403242]; Pcna [BioGRID, HINT; PMID 22203964, 27146073]; Ube2d2 [BioGRID, HINT; PMID 26393420, 35032548, 40359109, 16213503, 25723849, 26949039, 29643511, 34314700]; Ube2l3 [BioGRID, HINT; PMID 34403242, 19713937, 20007713, 23652204, 25723849, 27146073, 27701804, 29643511, 29964046, 34654719, 36346691, 9575161]